MapMan bin: Cell wall organisation > lignin > monolignol biosynthesis > Cyt-P450 hydroxylase electron supply > NADPH:cytochrome P450 reductase (ATR)
Species: Arabidopsis thaliana
Database: MapMan bin assignment (MapMan store resource 532)
Identifier: 21.6.1.10.1
Parent bin: Cell wall organisation > lignin > monolignol biosynthesis > Cyt-P450 hydroxylase electron supply

Genes assigned to this bin (2):
- ATR1 (P450 reductase 1)
- ATR2 (P450 reductase 2)
